RNA processing > organelle machinery > RNA modification > C-to-U RNA editing > PPR-type RNA editing factor activities > RNA editing factor (ECB2/VAC1)
Musa acuminata, MapMan bin assignment (PLAZA 5.0)

Identifier: 16.11.3.3.4.42
Parent bin: RNA processing > organelle machinery > RNA modification > C-to-U RNA editing > PPR-type RNA editing factor activities

Genes assigned to this bin (1):
- Ma06_g03330
